EMBL GEMs Corynebacterium stationis 622 DSM 20302: Methionine Metabolism
Organism: Corynebacterium stationis 622 DSM 20302
15 reactions and 11 genes.
The model file names no subsystems; reactions are grouped by the subsystem or pathway that their identifiers have in BiGG, VMH, KEGG or MetaCyc, so a group may be only a fragment of its pathway.

- Acetyl-CoA + L-Homoserine <=> CoA + O Acetyl L homoserine in the cytosol. Homoserine O trans acetylase (EC 2.3.1.31), encoded by metX [WP_075722403_1].
- Hydrogen sulfide + O Acetyl L homoserine => Acetate + H+ + L-Homocysteine in the cytosol. O acetylhomoserine  thiol  lyase (EC 2.5.1.49), no gene assigned.
- L-Homocysteine + L-Serine => L-Cystathionine + H2O in the cytosol. Cystathionine beta synthase (EC 4.2.1.22), encoded by CSTAT_RS01320 [WP_075722214_1].
- L-Cystathionine + H2O => L-Homocysteine + Ammonium + Pyruvate in the cytosol. Cystathionine b-lyase (EC 4.4.1.8), encoded by CSTAT_RS02880 [WP_075722404_1] or CSTAT_RS03865 [WP_075722528_1].
- S-Adenosyl-L-methionine + L-Homocysteine => S-Adenosyl-L-homocysteine + H+ + L-Methionine in the cytosol. Homocysteine S-methyltransferase (EC 2.1.1.10), encoded by CSTAT_RS01960 [WP_075722295_1].
- S-Adenosyl-L-homocysteine + H2O => Adenine + S-Ribosyl-L-homocysteine in the cytosol. S-adenosylhomocysteine nucleosidase (EC 3.2.2.9), encoded by CSTAT_RS11785 [WP_075723600_1].
- S-Ribosyl-L-homocysteine => 4,5-dihydroxy-2,3-pentanedione + L-Homocysteine in the cytosol. S-ribosylhomocysteine cleavage enzyme (EC 4.4.1.21), encoded by CSTAT_RS10065 [WP_066795763_1].
- 4,5-dihydroxy-2,3-pentanedione => H2O + 4-hydroxy-5-methyl-3(2H)-furanone in the cytosol. 4,5-dihydroxy-2,3-pentanedione cyclization (spontaneous), spontaneous (no gene).
- 5-Methyltetrahydrofolate + L-Homocysteine => L-Methionine + 5,6,7,8-Tetrahydrofolate in the cytosol. METS (EC 2.1.1.13), no gene assigned.
- ATP + H2O + L-Methionine => S-Adenosyl-L-methionine + Phosphate + Diphosphate in the cytosol. Methionine adenosyltransferase (EC 2.5.1.6), encoded by metK [WP_066794149_1].
- S-Adenosyl-L-methionine + Cytosine <=> S-Adenosyl-L-homocysteine + H+ + 5-Methylcytosine in the cytosol. Cytosine 5 methyltransferase (EC 2.1.1.37), no gene assigned.
- Hydrogen peroxide + L-Methionine => H2O + L-Methionine Sulfoxide in the cytosol. Methionine oxidation (spontaneous), spontaneous (no gene).
- L-Methionine Sulfoxide + Reduced thioredoxin => H2O + L-Methionine + Oxidized thioredoxin in the cytosol. L-methionine-S-oxide reductase (EC 1.8.4.14), encoded by msrA [WP_066796850_1] and trxA [WP_066839472_1].
- Hydrogen peroxide + L-Methionine => H2O + L-methionine-R-sulfoxide in the cytosol. Methionine oxidation 2 (spontaneous), spontaneous (no gene).
- L-methionine-R-sulfoxide + Reduced thioredoxin => H2O + L-Methionine + Oxidized thioredoxin in the cytosol. L-methionine-R-sulfoxide reductase (EC 1.8.4.14), encoded by msrB [WP_006821832_1].

Genes: CSTAT_RS11785, CSTAT_RS02880, CSTAT_RS03865, CSTAT_RS01320, CSTAT_RS01960, metX, metK, msrA, trxA, msrB, CSTAT_RS10065